Cellular respiration > pyruvate oxidation > mitochondrial pyruvate dehydrogenase complex > component E1 heterodimer > subunit beta
Glycine max, MapMan bin assignment (PLAZA 5.0)

Identifier: 2.2.1.1.2
Parent bin: Cellular respiration > pyruvate oxidation > mitochondrial pyruvate dehydrogenase complex > component E1 heterodimer

Genes assigned to this bin (3):
- LOC100777306 (pyruvate dehydrogenase E1 component subunit beta-1, mitochondrial)
- LOC100805001 (pyruvate dehydrogenase E1 component subunit beta, mitochondrial-like)
- LOC100817577 (pyruvate dehydrogenase E1 component subunit beta-1-like)
